L-tryptophan degradation via kynurenine pathway in Mesorhizobium alhagi CCNWXJ12-2

Class: Amino-acid degradation. Proteins placed by automatic annotation (unreviewed entries).

Sub-pathway: L-kynurenine from L-tryptophan
Step 1 of 2: tryptophan 2,3-dioxygenase (EC 1.13.11.11). Genes: kynA (MAXJ12_08946, H0HNR4)
  L-tryptophan + O2 = N-formyl-L-kynurenine [RHEA:24536]
